L-lysine biosynthesis via DAP pathway in Corallococcus exiguus

Class: Amino-acid biosynthesis. Proteins placed by automatic annotation (unreviewed entries).

Sub-pathway: (S)-tetrahydrodipicolinate from L-aspartate
Step 1 of 4: aspartate kinase (EC 2.7.2.4). Genes: GTZ93_20045 (A0A7X4YCY7), GTZ93_09270 (A0A7X5BTC1)
  L-aspartate + ATP = 4-phospho-L-aspartate + ADP [RHEA:23776]
Step 1 of 4: aspartate kinase (EC 2.7.2.4); homoserine dehydrogenase (EC 1.1.1.3). Genes: thrA (GTZ93_35340, A0A7X4YIK9)
  L-aspartate + ATP = 4-phospho-L-aspartate + ADP [RHEA:23776]
  L-homoserine + NADP(+) = L-aspartate 4-semialdehyde + NADPH + H(+) [RHEA:15761]
  L-homoserine + NAD(+) = L-aspartate 4-semialdehyde + NADH + H(+) [RHEA:15757]
Step 3 of 4: 4-hydroxy-tetrahydrodipicolinate synthase (EC 4.3.3.7). Genes: dapA (GTZ93_14105, A0A7X4Y991)
  L-aspartate 4-semialdehyde + pyruvate = (2S,4S)-4-hydroxy-2,3,4,5-tetrahydrodipicolinate + H2O + H(+) [RHEA:34171]
Step 4 of 4: 4-hydroxy-tetrahydrodipicolinate reductase (EC 1.17.1.8). Genes: dapB (GTZ93_14100, A0A7X4Y955)
  (S)-2,3,4,5-tetrahydrodipicolinate + NAD(+) + H2O = (2S,4S)-4-hydroxy-2,3,4,5-tetrahydrodipicolinate + NADH + H(+) [RHEA:35323]
  (S)-2,3,4,5-tetrahydrodipicolinate + NADP(+) + H2O = (2S,4S)-4-hydroxy-2,3,4,5-tetrahydrodipicolinate + NADPH + H(+) [RHEA:35331]

Sub-pathway: DL-2,6-diaminopimelate from LL-2,6-diaminopimelate
Step 1 of 1: diaminopimelate epimerase (EC 5.1.1.7). Genes: dapF (GTZ93_19440, A0A7X4YAP8)
  (2S,6S)-2,6-diaminopimelate = meso-2,6-diaminopimelate [RHEA:15393]

Sub-pathway: L-lysine from DL-2,6-diaminopimelate
Step 1 of 1: diaminopimelate decarboxylase (EC 4.1.1.20). Genes: lysA (GTZ93_14110, A0A7X4YB09)
  meso-2,6-diaminopimelate + H(+) = L-lysine + CO2 [RHEA:15101]

Not placed at a step:
Other members. Genes: asd (GTZ93_37050, A0A7X5BVG6)
